TCR signaling

Organism: Gallus gallus
Source: Reactome R-GGA-202403; GO: T cell receptor signaling pathway (GO:0050852)

Inferred computationally, by protein orthology, from the curated human pathway; names of forms and residue numbers follow that pathway's proteins.

References, PMID: 12876557, 10375551, 9989491

Parent pathway: Adaptive Immune System
Sub-pathways:
- Downstream TCR signaling
- Generation of second messenger molecules
- Phosphorylation of CD3 and TCR zeta chains

Genes (sub-pathways included) (56): ADRM1, BCL10, CARD11, CSK, CWF19L1, FYB1, GRAP2, IKBKB, IKBKG, INPP5D, ITK, LCP2, MAP3K7, NFKB1, NFKBIA, PAG1, PCASP1, PDPK1, PIK3CA, PIK3R1, PIK3R2, PLCG1, PLCG2, PRKCQ, PSMA1, PSMA2, PSMA5, PSMA6, PSMA7, PSMB1, PSMB4, PSMC1, PSMC3, PSMC5, PSMC6, PSMD1, PSMD11, PSMD12, PSMD13, PSMD14, PSMD2, PSMD3, PSMD6, PSMD7, PSMD8, PTEN, PTPN22, RCJMB04_15n4, RCJMB04_1m2, RCJMB04_2j13, RCJMB04_6b22, RELA, TAB2, TRAF6, TRAT1, cpsmb7